A KEGG organism pathway
Organism: Prunus persica (peach) (Eukaryotes > Plants > Eudicots > Rose family)
Genes are placed on KEGG's reference pathway by orthology. The organism may not use every step.

Reaction sequence 1 (genes listed for only part of it)
1) (9Z,12Z,15Z)-Octadecatrienoic acid => 13(S)-HPOT. (9Z,12Z,15Z)-Octadecatrienoic acid + Oxygen <=> 13(S)-HPOT (R07869, EC 1.13.11.12). Catalysed by lipoxygenase: 18773995, 18783171, 18784763, 18781374, 18787524, 18766622, 18787140, 18793349.
2) 13(S)-HPOT => (9Z,15Z)-(13S)-12,13-Epoxyoctadeca-9,11,15-trienoic acid. 13(S)-HPOT <=> (9Z,15Z)-(13S)-12,13-Epoxyoctadeca-9,11,15-trienoic acid + H2O (R07863, EC 4.2.1.92). Catalysed by hydroperoxide dehydratase: 18768766, 18789632.
3) (9Z,15Z)-(13S)-12,13-Epoxyoctadeca-9,11,15-trienoic acid <=> (9S,13S,15Z)-12-Oxophyto-10,15-dienoate (R03402, EC 5.3.99.6). Catalysed by allene oxide cyclase: 18783318, 18788592.
4) (9S,13S,15Z)-12-Oxophyto-10,15-dienoate => (9S,13S,15Z)-12-Oxo-10,11-dihydrophyto-15-enoate. (9S,13S,15Z)-12-Oxo-10,11-dihydrophyto-15-enoate + NADP+ <=> (9S,13S,15Z)-12-Oxophyto-10,15-dienoate + NADPH + H+ (R03401, EC 1.3.1.42). Catalysed by 12-oxophytodienoic acid reductase: 18771540, 18789812, 18789103, 18789777, 18790624, 18793087, 18790990, 18789827, 18789775, 18789813.
5) (9S,13S,15Z)-12-Oxo-10,11-dihydrophyto-15-enoate => OPC8-CoA. ATP + (9S,13S,15Z)-12-Oxo-10,11-dihydrophyto-15-enoate + CoA <=> AMP + Diphosphate + OPC8-CoA (R07887, EC 6.2.1.-). Catalysed by OPC-8:0 CoA ligase 1: 18784640, 18793859.
6) OPC8-CoA => trans-2-Enoyl-OPC8-CoA. OPC8-CoA + FAD <=> trans-2-Enoyl-OPC8-CoA + FADH2 (R07888, EC 1.3.3.6). Catalysed by acyl-CoA oxidase: 18779762, 18776752, 18769254, 18775205, 18774067.
7) trans-2-Enoyl-OPC8-CoA => 3-Oxo-OPC8-CoA. 3-Hydroxy-OPC8-CoA <=> trans-2-Enoyl-OPC8-CoA + H2O (R07889, EC 4.2.1.17). Catalysed by enoyl-CoA hydratase/3-hydroxyacyl-CoA dehydrogenase: 18769834, 18792635. Alternatively: 3-Hydroxy-OPC8-CoA + NAD+ <=> 3-Oxo-OPC8-CoA + NADH + H+ (R07890, EC 1.1.1.211, 1.1.1.35). Catalysed by enoyl-CoA hydratase/3-hydroxyacyl-CoA dehydrogenase: 18769834, 18792635.
8) 3-Oxo-OPC8-CoA => OPC6-CoA. OPC6-CoA + Acetyl-CoA <=> CoA + 3-Oxo-OPC8-CoA (R07891, EC 2.3.1.16). Catalysed by acetyl-CoA acyltransferase 1: 18767163, 18788473.
9) OPC6-CoA => trans-2-Enoyl-OPC6-CoA. OPC6-CoA + FAD <=> trans-2-Enoyl-OPC6-CoA + FADH2 (R07892, EC 1.3.3.6). Catalysed by acyl-CoA oxidase: 18779762, 18776752, 18769254, 18775205, 18774067.
10) trans-2-Enoyl-OPC6-CoA => 3-Oxo-OPC6-CoA. 3-Hydroxy-OPC6-CoA <=> trans-2-Enoyl-OPC6-CoA + H2O (R07893, EC 4.2.1.17). Catalysed by enoyl-CoA hydratase/3-hydroxyacyl-CoA dehydrogenase: 18769834, 18792635. Alternatively: 3-Hydroxy-OPC6-CoA + NAD+ <=> 3-Oxo-OPC6-CoA + NADH + H+ (R07894, EC 1.1.1.211, 1.1.1.35). Catalysed by enoyl-CoA hydratase/3-hydroxyacyl-CoA dehydrogenase: 18769834, 18792635.
11) 3-Oxo-OPC6-CoA => OPC4-CoA. OPC4-CoA + Acetyl-CoA <=> CoA + 3-Oxo-OPC6-CoA (R07895, EC 2.3.1.16). Catalysed by acetyl-CoA acyltransferase 1: 18767163, 18788473.
12) OPC4-CoA => trans-2-Enoyl-OPC4-CoA. OPC4-CoA + FAD <=> trans-2-Enoyl-OPC4-CoA + FADH2 (R07896, EC 1.3.3.6). Catalysed by acyl-CoA oxidase: 18779762, 18776752, 18769254, 18775205, 18774067.
13) trans-2-Enoyl-OPC4-CoA => 3-Oxo-OPC4-CoA. 3-Hydroxy-OPC4-CoA <=> trans-2-Enoyl-OPC4-CoA + H2O (R07897, EC 4.2.1.17). Catalysed by enoyl-CoA hydratase/3-hydroxyacyl-CoA dehydrogenase: 18769834, 18792635. Alternatively: 3-Hydroxy-OPC4-CoA + NAD+ <=> 3-Oxo-OPC4-CoA + NADH + H+ (R07898, EC 1.1.1.211, 1.1.1.35). Catalysed by enoyl-CoA hydratase/3-hydroxyacyl-CoA dehydrogenase: 18769834, 18792635.
14) 3-Oxo-OPC4-CoA => (+)-7-Isojasmonic acid CoA. (+)-7-Isojasmonic acid CoA + Acetyl-CoA <=> CoA + 3-Oxo-OPC4-CoA (R07899, EC 2.3.1.16). Catalysed by acetyl-CoA acyltransferase 1: 18767163, 18788473.
15) (+)-7-Isojasmonic acid CoA => (+)-7-Isojasmonic acid. Reaction R07902. No gene is listed for this step.

Further reactions
* (9Z,12Z,15Z)-Octadecatrienoic acid => 9(S)-HPOT. (9Z,12Z,15Z)-Octadecatrienoic acid + Oxygen <=> 9(S)-HPOT (R07864, EC 1.13.11.12). Catalysed by lipoxygenase: 18773995, 18783171, 18784763, 18781374, 18787524, 18766622, 18787140, 18793349.
* 9(S)-HPOT => 9,10-EOT. 9(S)-HPOT <=> 9,10-EOT + H2O (R07865, EC 4.2.1.92). Catalysed by hydroperoxide dehydratase: 18768766, 18789632.
* 9(S)-HPOT => 3,6-Nonadienal + 9-Oxononanoic acid. 9(S)-HPOT <=> 9-Oxononanoic acid + 3,6-Nonadienal (R07868). Catalysed by hydroperoxide lyase: 18783228.
* (9Z,12Z,15Z)-Octadecatrienoic acid => 2(R)-HPOT. (9Z,12Z,15Z)-Octadecatrienoic acid + Oxygen <=> 2(R)-HPOT (R12775, EC 1.13.11.92). Catalysed by fatty acid alpha-dioxygenase: 18777310.
* 13(S)-HPOT => 3-Hexenal + 12-Oxo-9(Z)-dodecenoic acid. 13(S)-HPOT <=> 12-Oxo-9(Z)-dodecenoic acid + 3-Hexenal (R07870). Catalysed by hydroperoxide lyase: 18783228.
* 3-Hexenal => 3-Hexenol. 3-Hexenal + NADH + H+ <=> 3-Hexenol + NAD+ (R10783, EC 1.1.1.1). Catalysed by alcohol dehydrogenase class-P: 18766820, 18767541, 18767780, 18766425, 18766308, 18767052.
* 9-Hydroxy-12-oxo-10(E),15(Z)-octadecadienoic acid => 9-Hydroxy-12-oxo-15(Z)-octadecenoic acid. 9-Hydroxy-12-oxo-10(E),15(Z)-octadecadienoic acid + NADPH + H+ <=> 9-Hydroxy-12-oxo-15(Z)-octadecenoic acid + NADP+ (R12141, EC 1.3.1.-). Catalysed by chloroplastic oxoene reductase: 18768260, 18767663, 18768358, 18766852, 18768062, 18768029, 18767260, 18768384.
* (-)-Jasmonic acid => Methyl jasmonate. S-Adenosyl-L-methionine + (-)-Jasmonic acid <=> S-Adenosyl-L-homocysteine + Methyl jasmonate (R05759, EC 2.1.1.141). Catalysed by jasmonate O-methyltransferase: 18789539, 18789736.
* Phosphatidylcholine => (9Z,12Z,15Z)-Octadecatrienoic acid. Phosphatidylcholine + H2O <=> 1-Acyl-sn-glycero-3-phosphocholine + (9Z,12Z,15Z)-Octadecatrienoic acid (R07859, EC 3.1.1.4). Catalysed by secretory phospholipase A2: 18792875; TAG lipase / steryl ester hydrolase / phospholipase A2 / LPA acyltransferase: 18771147.
* Phosphatidylcholine => (9Z,12Z,15Z)-Octadecatrienoic acid. Phosphatidylcholine + H2O <=> 2-Acyl-sn-glycero-3-phosphocholine + (9Z,12Z,15Z)-Octadecatrienoic acid (R07860, EC 3.1.1.32). Catalysed by phospholipase A1: 18784683, 18785920; phospholipase A1: 18774216, 18778989.

The pathway described above: alpha-Linolenic acid metabolism - Prunus persica (peach)
KEGG pathway pper00592
Class: Metabolism > Lipid metabolism

Modules complete in this genome
* Jasmonic acid biosynthesis (M00113)
